Cobalamin transport and metabolism - Microvirga terrae
KEGG pathway mtez04980
Organism: Microvirga terrae (Prokaryotes > Bacteria > Alphaproteobacteria > Microvirga)
Derived from the reference map by orthology, which does not show that the pathway is active here.
Only part of this genome's gene assignments is listed here.
Class: Organismal Systems > Digestive system

Interactions and regulation (reference wiring, genes placed by orthology)
- Key: -> activation, -| inhibition, => induced expression, =| repressed expression, --- binding, -+- dissociation, ..> indirect effect, -/- lost interaction, ... state change.
- HPT29_022460 [MMAB] -> Cob(II)alamin (binding/association)
- Cobamide coenzyme -> scpA/HPT29_017535 [MUT]
- Cobamide coenzyme --- meaB
- meaB --- scpA/HPT29_017535 [MUT]

Genes
- metH (HPT29_007330): methionine synthase [K00548; EC 2.1.1.13]
- HPT29_022460: cob(I)yrinic acid a,c-diamide adenosyltransferase [K00798; EC 2.5.1.17]
- HPT29_017535: methylmalonyl-CoA mutase subunit beta [K01847; EC 5.4.99.2]
- scpA (HPT29_017545): methylmalonyl-CoA mutase [K01847; EC 5.4.99.2]
- meaB (HPT29_017565): GTPase [K07588; EC 3.6.5.-]
